Pathway: Ribosome biogenesis in eukaryotes - Nymphaea colorata (blue-petal water lily)
KEGG pathway ncol03008
Organism: Nymphaea colorata (blue-petal water lily) (Eukaryotes > Plants > Basal angiosperms > Water-lily family)
Genes are placed on KEGG's reference pathway by orthology. The organism may not use every step.
Class: Genetic Information Processing > Translation

Ribosomes are the cellular factories responsible for making proteins. In eukaryotes, ribosome biogenesis involves the production and correct assembly of four rRNAs and about 80 ribosomal proteins. It requires hundreds of factors not present in the mature particle. In the absence of these proteins, ribosome biogenesis is stalled and cell growth is terminated even under optimal growth conditions. The primary pre-rRNA transcript is assembled into the 90S pre-ribosome, which contains both 40S and 60S assembly factors. Within this complex, the pre-rRNA is cleaved. pre-60S ribosomes are subjected to several sequential processing steps in the nucleoplasm involving numerous assembly intermediates before it is exported to the cytoplasm and matured into the 60S ribosomal subunit. The pre-40S ribosome is matured to the small ribosomal subunit in the cytoplasm by cleavage.

Genes:
  116252791: putative casein kinase II subunit beta-4 isoform X1 [K03115]
  116265554: putative casein kinase II subunit beta-4 [K03115]
  116245205: LOW QUALITY PROTEIN: uncharacterized protein LOC116245205 [K03115]
  116250076: casein kinase II subunit alpha-like [K03097; EC 2.7.11.1]
  116260819: casein kinase II subunit alpha-2-like isoform X1 [K03097; EC 2.7.11.1]
  116250785: casein kinase II subunit alpha-2 [K03097; EC 2.7.11.1]
  116252938: casein kinase II subunit alpha-2-like [K03097; EC 2.7.11.1]
  116248304: uncharacterized protein LOC116248304 isoform X1 [K14544]
  116245759: ribosomal RNA-processing protein 7 isoform X1 [K14545]
  116255050: uncharacterized protein LOC116255050 [K14546]
  116250555: WD repeat-containing protein PCN-like [K14548]
  116246302: protein SLOW WALKER 1 [K14549]
  116246802: uncharacterized protein At3g06530 [K14550]
  116264611: uncharacterized protein LOC116264611 [K14552]
  116249727: U3 small nucleolar RNA-associated protein 18 homolog isoform X1 [K14553]
  116251626: U3 small nucleolar RNA-associated protein 18 homolog [K14553]
  116248765: U3 small nucleolar RNA-associated protein 18 homolog [K14553]
  116267853: uncharacterized protein LOC116267853 [K14554]
  116266011: protein TORMOZ EMBRYO DEFECTIVE [K14555]
  116265493: uncharacterized protein LOC116265493 [K14556]
  116264717: uncharacterized protein LOC116264717 [K14557]
  116256319: periodic tryptophan protein 2 [K14558]
  116264662: M phase phosphoprotein 10 [K14559]
  116251328: uncharacterized protein LOC116251328 [K14560]
  116249014: uncharacterized protein LOC116249014 [K14561]
  116250324: rRNA 2'-O-methyltransferase fibrillarin 2-like [K14563; EC 2.1.1.-]
  116260321: nucleolar protein 56-like [K14564]
  116255134: probable nucleolar protein 5-2 [K14565]
  116263326: uncharacterized protein LOC116263326 [K12845]
  116244952: LOW QUALITY PROTEIN: uncharacterized protein LOC116244952 [K11131; EC 5.4.99.-]
  116257754: H/ACA ribonucleoprotein complex subunit 4-like [K11131; EC 5.4.99.-]
  116259119: H/ACA ribonucleoprotein complex subunit 2-like protein [K11129]
  116250763: putative H/ACA ribonucleoprotein complex subunit 1-like protein 1 [K11128]
  116246409: H/ACA ribonucleoprotein complex subunit 3-like protein [K11130]
  116261195: uncharacterized protein LOC116261195 [K14566]
  116254265: uncharacterized protein LOC116254265 [K14567]
  116253565: uncharacterized protein LOC116253565 [K14568; EC 2.1.1.260]
  116254214: uncharacterized protein LOC116254214 [K14568; EC 2.1.1.260]
  116254869: ribosomal RNA small subunit methyltransferase NEP1-like [K14568; EC 2.1.1.260]
  116254293: ribosome biogenesis protein bms1 [K14569]
  116256025: RNA cytidine acetyltransferase 1-like isoform X1 [K14521; EC 2.3.1.-]
  116248422: probable RNA 3'-terminal phosphate cyclase-like protein [K11108]
  116262777: ribonucleases P/MRP protein subunit POP1 isoform X1 [K01164; EC 3.1.26.5]
  116254795: ribonuclease MRP protein subunit POP4 isoform X2 [K03538; EC 3.1.26.5]
  116264850: probable ribonuclease P/MRP protein subunit POP5 [K03537; EC 3.1.26.5]
  116265012: probable ribonuclease P/MRP protein subunit POP5 isoform X1 [K03537; EC 3.1.26.5]
  116255100: protein GAMETOPHYTE DEFECTIVE 1 isoform X1 [K03539; EC 3.1.26.5]
  116250484: small RNA degrading nuclease 3-like [K14570; EC 3.1.-.-]
  116252904: small RNA degrading nuclease 5 isoform X1 [K14570; EC 3.1.-.-]
  116252781: oligoribonuclease isoform X2 [K13288; EC 3.1.-.-]
  116260303: 5'-3' exoribonuclease 3 isoform X1 [K12619; EC 3.1.13.-]
  116254169: nucleolar GTP-binding protein 1-like [K06943]
  116265660: uncharacterized protein LOC116265660 isoform X1 [K06943]
  116259454: nucleolar GTP-binding protein 1-like [K06943]
  116264117: nuclear/nucleolar GTPase 2 [K14537]
  116265704: guanine nucleotide-binding protein-like NSN1 isoform X1 [K14538]
  116253402: cell division control protein 48 homolog C-like [K14571]
  116254442: midasin isoform X1 [K14572]
  116260343: uncharacterized protein LOC116260343 isoform X1 [K14573]
  116253377: RNA-binding NOB1-like protein isoform X1 [K11883]
  116255401: GTP-binding nuclear protein Ran1B [K07936]
  116244849: LOW QUALITY PROTEIN: uncharacterized protein LOC116244849 [K07936]
  116256208: GTP-binding nuclear protein Ran1A [K07936]
  116247390: GTP-binding nuclear protein Ran1B-like isoform X1 [K07936]
  116256367: protein EXPORTIN 1A [K14290]
  116266871: uncharacterized protein LOC116266871 [K07562]
  116267283: uncharacterized protein LOC116267283 [K07562]
  116247745: eukaryotic translation initiation factor 6-2 [K03264]
  116266582: uncharacterized protein LOC116266582 [K14574]
  116256301: uncharacterized protein LOC116256301 [K14536; EC 3.6.5.-]
  116254227: GTPase LSG1-1-like [K14539; EC 3.6.1.-]
  116262248: adenylate kinase isoenzyme 6 homolog [K18532; EC 2.7.4.3]
  116246673: uncharacterized protein LOC116246673 [K07178; EC 2.7.11.1]
  116249009: uncharacterized protein LOC116249009 [K07179; EC 2.7.11.1]
  116245592: 18S ribosomal RNA [K01979]
  116244710: 18S ribosomal RNA [K01979]
  116268340: 18S ribosomal RNA [K01979]
  116268235: 18S ribosomal RNA [K01979]
  116245169: 18S ribosomal RNA [K01979]
  116251863: 18S ribosomal RNA [K01979]
  116251801: 18S ribosomal RNA [K01979]
  116251852: 18S ribosomal RNA [K01979]
  116251912: 28S ribosomal RNA [K01982]
  116251950: 28S ribosomal RNA [K01982]
  116245589: 28S ribosomal RNA [K01982]
  116244786: 28S ribosomal RNA [K01982]
  116245445: 28S ribosomal RNA [K01982]
  116251915: 28S ribosomal RNA [K01982]
  116246549: small nucleolar RNA U3 [K14483]
